Alginate biosynthesis in Solidesulfovibrio magneticus RS-1

Class: Glycan biosynthesis. Proteins placed by automatic annotation (unreviewed entries).

Other members. Genes: DMR_08550 (C4XJZ1), DMR_39210 (C4XNA9), DMR_22530 (C4XSQ2)
